Organism: Naumannella halotolerans. Proteins placed by automatic annotation (unreviewed entries).

Member: 3-hydroxyisobutyrate dehydrogenase (EC 1.1.1.31). Genes: CLV29_2135 (A0A4R7JDA4)
  3-hydroxy-2-methylpropanoate + NAD(+) = 2-methyl-3-oxopropanoate + NADH + H(+) [RHEA:17681]

Pathway: L-valine degradation (amino-acid degradation) in Naumannella halotolerans.
